# Ascorbate and aldarate metabolism - Metabacillus litoralis
KEGG pathway mlit00053
Organism: Metabacillus litoralis (Prokaryotes > Bacteria > Bacilli > Metabacillus)
The steps and any description are KEGG's general ones. This genome's genes are matched to them by orthology.
Class: Metabolism > Carbohydrate metabolism

## Reactions
  UDP-glucose => UDP-glucuronate. UDP-glucose + H2O + 2 NAD+ <=> UDP-glucuronate + 2 NADH + 2 H+ (R00286, EC 1.1.1.22). Catalysed by UDPglucose 6-dehydrogenase: KDJ21_007120.
  L-Ribulose 5-phosphate <=> D-Xylulose 5-phosphate (R05850, EC 5.1.3.4). Catalysed by L-ribulose-5-phosphate 4-epimerase: araD (KDJ21_024710).
  D-Glucuronolactone <=> D-Glucarate. D-Glucuronolactone + NAD+ + 2 H2O <=> D-Glucarate + NADH + H+ (R02957, EC 1.2.1.3). Catalysed by aldehyde dehydrogenase (NAD+): KDJ21_009360, KDJ21_019820, KDJ21_025220.
  2,5-Dioxopentanoate <=> 2-Oxoglutarate. 2,5-Dioxopentanoate + NADP+ + H2O <=> 2-Oxoglutarate + NADPH + H+ (R00264, EC 1.2.1.3). Catalysed by aldehyde dehydrogenase (NAD+): KDJ21_009360, KDJ21_019820, KDJ21_025220.
